Pathway: Diterpenoid biosynthesis - Phoenix dactylifera (date palm)
KEGG pathway pda00904
Organism: Phoenix dactylifera (date palm) (Eukaryotes > Plants > Monocots > Palm family)
Genes are placed on KEGG's reference pathway by orthology. The organism may not use every step.
Class: Metabolism > Metabolism of terpenoids and polyketides

Gibberellin A12 biosynthesis, plants, GAPP => GA12 (module M00927, complete in this genome):
1) Geranylgeranyl diphosphate <=> ent-Copalyl diphosphate (R02068, EC 5.5.1.13). Catalysed by ent-copalyl diphosphate synthase: 103697749, 103698066, 103698242, 103699834, 103699922, 120105661.
2) ent-Copalyl diphosphate => ent-Kaurene. ent-Copalyl diphosphate <=> ent-Kaurene + Diphosphate (R05092, EC 4.2.3.19). Catalysed by ent-kaurene synthase: 103698812, GA2 (103720937), 103722282, 120106536, 120106542, 120108804.
3) ent-Kaurene => Kaur-16-en-18-ol. ent-Kaurene + [Reduced NADPH---hemoprotein reductase] + Oxygen <=> Kaur-16-en-18-ol + [Oxidized NADPH---hemoprotein reductase] + H2O (R06291, EC 1.14.14.86). Catalysed by ent-kaurene oxidase: 103702042, 103709580.
4) Kaur-16-en-18-ol => Kaur-16-en-18-al. Kaur-16-en-18-ol + [Reduced NADPH---hemoprotein reductase] + Oxygen <=> Kaur-16-en-18-al + [Oxidized NADPH---hemoprotein reductase] + 2 H2O (R06292, EC 1.14.14.86). Catalysed by ent-kaurene oxidase: 103702042, 103709580.
5) Kaur-16-en-18-al => Kaur-16-en-18-oic acid. Kaur-16-en-18-al + [Reduced NADPH---hemoprotein reductase] + Oxygen <=> Kaur-16-en-18-oic acid + [Oxidized NADPH---hemoprotein reductase] + H2O (R06293, EC 1.14.14.86). Catalysed by ent-kaurene oxidase: 103702042, 103709580.
6) Kaur-16-en-18-oic acid => ent-7alpha-Hydroxykaur-16-en-19-oic acid. Kaur-16-en-18-oic acid + [Reduced NADPH---hemoprotein reductase] + Oxygen <=> ent-7alpha-Hydroxykaur-16-en-19-oic acid + [Oxidized NADPH---hemoprotein reductase] + H2O (R06294, EC 1.14.14.107). Catalysed by ent-kaurenoic acid monooxygenase: 103706434, 103714070.
7) ent-7alpha-Hydroxykaur-16-en-19-oic acid => Gibberellin A12 aldehyde. ent-7alpha-Hydroxykaur-16-en-19-oic acid + [Reduced NADPH---hemoprotein reductase] + Oxygen <=> Gibberellin A12 aldehyde + [Oxidized NADPH---hemoprotein reductase] + 2 H2O (R06295, EC 1.14.14.107). Catalysed by ent-kaurenoic acid monooxygenase: 103706434, 103714070.
8) Gibberellin A12 aldehyde => Gibberellin A12. Gibberellin A12 aldehyde + [Reduced NADPH---hemoprotein reductase] + Oxygen <=> Gibberellin A12 + [Oxidized NADPH---hemoprotein reductase] + H2O (R06297, EC 1.14.14.107). Catalysed by ent-kaurenoic acid monooxygenase: 103706434, 103714070.

Gibberellin A4/A1 biosynthesis, plants, GA12/GA53 => GA4/GA1 (module M00928, complete in this genome):
1) Gibberellin A12 => Gibberellin A15 open lactone. Gibberellin A12 + 2-Oxoglutarate + Oxygen <=> Gibberellin A15 open lactone + Succinate + CO2 (R06322, EC 1.14.11.12). Catalysed by gibberellin-44 dioxygenase: 103697092, 103700279, 103702619, GA20OX2 (103702904), 103718724.
2) Gibberellin A15 open lactone => Gibberellin A24. Gibberellin A15 open lactone + 2-Oxoglutarate + Oxygen <=> Gibberellin A24 + Succinate + CO2 + H2O (R06323, EC 1.14.11.12). Catalysed by gibberellin-44 dioxygenase: 103697092, 103700279, 103702619, GA20OX2, 103718724.
3) Gibberellin A24 => Gibberellin A9. Gibberellin A24 <=> Gibberellin A9 + CO2 (R06326, EC 1.14.11.12). Catalysed by gibberellin-44 dioxygenase: 103697092, 103700279, 103702619, GA20OX2, 103718724.
4) Gibberellin A9 => Gibberellin A4. Gibberellin A9 + 2-Oxoglutarate + Oxygen <=> Gibberellin A4 + Succinate + CO2 (R06336, EC 1.14.11.15). Catalysed by gibberellin 3beta-dioxygenase: 103704193, GA3OX1 (103717451), 103722719.
5) New starting compound: Gibberellin A53 => Gibberellin A44 diacid. Gibberellin A53 + 2-Oxoglutarate + Oxygen <=> Gibberellin A44 diacid + Succinate + CO2 (R05097, EC 1.14.11.12). Catalysed by gibberellin-44 dioxygenase: 103697092, 103700279, 103702619, GA20OX2, 103718724.
6) Gibberellin A44 diacid => Gibberellin A19. Gibberellin A44 diacid + 2-Oxoglutarate + Oxygen <=> Gibberellin A19 + Succinate + CO2 + H2O (R03806, EC 1.14.11.12). Catalysed by gibberellin-44 dioxygenase: 103697092, 103700279, 103702619, GA20OX2, 103718724.
7) Gibberellin A19 => Gibberellin A20. Gibberellin A19 + 2 2-Oxoglutarate + 2 Oxygen <=> Gibberellin A20 + 3 CO2 + 2 Succinate + H2O (R03807, EC 1.14.11.12). Catalysed by gibberellin-44 dioxygenase: 103697092, 103700279, 103702619, GA20OX2, 103718724.
8) Gibberellin A20 => Gibberellin A1. Gibberellin A20 + 2-Oxoglutarate + Oxygen <=> Gibberellin A1 + Succinate + CO2 (R03009, EC 1.14.11.15). Catalysed by gibberellin 3beta-dioxygenase: 103704193, GA3OX1, 103722719.

Further reactions:
  ent-7alpha-Hydroxykaur-16-en-19-oic acid => 6beta,7beta-Dihydroxykaurenoic acid. ent-7alpha-Hydroxykaur-16-en-19-oic acid + [Reduced NADPH---hemoprotein reductase] + Oxygen <=> 6beta,7beta-Dihydroxykaurenoic acid + [Oxidized NADPH---hemoprotein reductase] + H2O (R06296, EC 1.14.14.107). Catalysed by ent-kaurenoic acid monooxygenase: 103706434, 103714070.
  Gibberellin A4 => Gibberellin A34. Gibberellin A4 + 2-Oxoglutarate + Oxygen <=> Gibberellin A34 + Succinate + CO2 (R06338, EC 1.14.11.13). Catalysed by gibberellin 2beta-dioxygenase: 103701020, 103701313, 103709450, 103709678, 103711117, 103715949, 103716836, 103717366, 103721426, 103721482, 103722469, 120107666.
  Gibberellin A34 <=> Gibberellin A34-catabolite (R06342, EC 1.14.11.13). Catalysed by gibberellin 2beta-dioxygenase: 103701020, 103701313, 103709450, 103709678, 103711117, 103715949, 103716836, 103717366, 103721426, 103721482, 103722469, 120107666.
  Gibberellin A1 => Gibberellin A8. Gibberellin A1 + 2-Oxoglutarate + Oxygen <=> Gibberellin A8 + Succinate + CO2 (R03008, EC 1.14.11.13). Catalysed by gibberellin 2beta-dioxygenase: 103701020, 103701313, 103709450, 103709678, 103711117, 103715949, 103716836, 103717366, 103721426, 103721482, 103722469, 120107666.
  Gibberellin A8 <=> Gibberellin A8-catabolite (R06345, EC 1.14.11.13). Catalysed by gibberellin 2beta-dioxygenase: 103701020, 103701313, 103709450, 103709678, 103711117, 103715949, 103716836, 103717366, 103721426, 103721482, 103722469, 120107666.
  Gibberellin A12 <=> Gibberellin A53 (R06329). Catalysed by gibberellin 13-oxidase: 103702172.
  Gibberellin A20 => Gibberellin A29. Gibberellin A20 + 2-Oxoglutarate + Oxygen <=> Gibberellin A29 + Succinate + CO2 (R03809, EC 1.14.11.13). Catalysed by gibberellin 2beta-dioxygenase: 103701020, 103701313, 103709450, 103709678, 103711117, 103715949, 103716836, 103717366, 103721426, 103721482, 103722469, 120107666.
  Gibberellin A29 <=> Gibberellin A29-catabolite (R06344, EC 1.14.11.13). Catalysed by gibberellin 2beta-dioxygenase: 103701020, 103701313, 103709450, 103709678, 103711117, 103715949, 103716836, 103717366, 103721426, 103721482, 103722469, 120107666.
  Gibberellin A9 => Gibberellin A51. Gibberellin A9 + 2-Oxoglutarate + Oxygen <=> Gibberellin A51 + Succinate + CO2 (R06337, EC 1.14.11.13). Catalysed by gibberellin 2beta-dioxygenase: 103701020, 103701313, 103709450, 103709678, 103711117, 103715949, 103716836, 103717366, 103721426, 103721482, 103722469, 120107666.
  Gibberellin A51 <=> Gibberellin A51-catabolite (R06343, EC 1.14.11.13). Catalysed by gibberellin 2beta-dioxygenase: 103701020, 103701313, 103709450, 103709678, 103711117, 103715949, 103716836, 103717366, 103721426, 103721482, 103722469, 120107666.

Compounds on the reference map, across all species:
Geranylgeranyl diphosphate; Gibberellin A1; Casbene; Gibberellin A3; Gibberellin A19; Gibberellin A20; Gibberellin A8; Pimaradiene; Abietate; Aphidicolin; ent-Copalyl diphosphate; ent-Kaurene; Aconitine; Veatchine; Gibberellin A12 aldehyde; Gibberellin A53; Gibberellin A44 diacid; Gibberellin A29; Paclitaxel; Ginkgolide A; Ferruginol; Geranylgeraniol; Isopimaric acid; Pisiferic acid; Sclareol; Stevioside; 10-Deacetylbaccatin III; Gibberellin A14 aldehyde; Gibberellin A51-catabolite; Gibberellin A29-catabolite; Gibberellin A12; Gibberellin A14; Gibberellin A37 open lactone; Gibberellin A15 open lactone; Gibberellin A24; Gibberellin A36; Gibberellin A9; Gibberellin A4; Gibberellin A51; 2,3-Dehydro-gibberellin A9; Gibberellin A7; Gibberellin A34; Gibberellin A34-catabolite; Gibberellin A8-catabolite; Gibberellin A5; Kaur-16-en-18-ol; Kaur-16-en-18-al; Kaur-16-en-18-oic acid; ent-7alpha-Hydroxykaur-16-en-19-oic acid; 6beta,7beta-Dihydroxykaurenoic acid; (+)-Sandaracopimaradiene; (-)-Abietadiene; Levopimaradiene; Neoabietadiene; Palustradiene; Abietinol; Levopimarinol; Neoabietinol; Neoabietal; Levopimarinal; Abietal; Levopimaric acid; Neoabietic acid; Aphidicolan-16beta-ol; Cembrene; Taxa-4(5),11(12)-diene; Taxa-4(20),11(12)-dien-5alpha-ol; Taxa-4(20),11(12)-dien-5alpha-yl acetate; Taxa-4(20),11(12)-dien-5alpha,13alpha-diol; Taxa-4(20),11(12)-dien-5alpha-acetoxy-10beta-ol; 10-Deacetyl-2-debenzoylbaccatin III; Baccatin III; Copalyl diphosphate; 9alpha-Copalyl diphosphate; Gibberellin A53 aldehyde; Palustric acid; Plaunotol; 3'-N-Debenzoyl-2'-deoxytaxol; 3'-N-Debenzoyltaxol; Momilactone A; 3beta-Hydroxy-9beta-pimara-7,15-diene-19,6beta-olide; Isopimara-7,15-diene; Palustradienol; Palustradienal; Isopimaradienol; Isopimaradienal; Stemar-13-ene; Stemod-13(17)-ene; 9beta-Pimara-7,15-diene; ent-Cassa-12,15-diene; ent-Pimara-8(14),15-diene; Fusicocca-2,10(14)-diene; Phyllocladan-16alpha-ol; ent-Isokaurene; ent-2alpha-Hydroxyisokaurene; 9beta-Pimara-7,15-dien-19-oate; ent-11beta-Hydroxycassa-12,15-diene; 10beta,14beta-Dihydroxytaxa-4(20),11-dien-5alpha-yl acetate; (13E)-Labda-7,13-dien-15-ol; (12E)-9alpha-Labda-8(17),12,14-triene; syn-Stemoden-19-oate; Copal-8-ol diphosphate; cis-Abienol; (E,E)-Geranyllinalool; (E,E)-4,8,12-Trimethyltrideca-1,3,7,11-tetraene; Miltiradiene; Abieta-8,11,13-triene; ent-Sandaracopimaradien-3beta-ol; Oryzalexin E; Oryzalexin D; ent-8alpha-Hydroxylabd-13-en-15-yl diphosphate; Nezukol; ent-13-epi-Manoyl oxide; (-)-Kolavenyl diphosphate; 11-Hydroxyferruginol; Carnosic acid; Salviol; Sugiol; 11-Hydroxysugiol; 11,20-Dihydroxysugiol; 9beta-Pimara-7,15-diene-3beta-ol; ent-3beta-Hydroxycassa-12,15-dien-2-one; 11,20-Dihydroxyferruginol; ent-2alpha,3alpha-Dihydroxyisokaurene

Modules complete in this genome:
  Gibberellin A12 biosynthesis, plants, GAPP => GA12 (M00927)
  Gibberellin A4/A1 biosynthesis, plants, GA12/GA53 => GA4/GA1 (M00928)

Related pathways:
  Terpenoid backbone biosynthesis
